Organism: Loxodonta africana. Proteins placed by automatic annotation (unreviewed entries).

Member: tRNA (guanine(46)-N(7))-methyltransferase (EC 2.1.1.33). Genes: METTL1 (G3T698)
  guanosine(46) in tRNA + S-adenosyl-L-methionine = N(7)-methylguanosine(46) in tRNA + S-adenosyl-L-homocysteine [RHEA:42708]
Other members. Genes: ENSLAFG00000021675.2 (G5E772)

Pathway: N(7)-methylguanine-tRNA biosynthesis (trna modification) in Loxodonta africana.
